Sec pathway in Halalkalibacter krulwichiae AM31D

Genome GCF_002109385.1 (Bacilli); 5 of 9 orthologous groups present.

- SecA, Preprotein translocase subunit SecA (COG0653): BkAM31D_RS19020 (WP_066156886.1, 838 aa)
- SecE, Preprotein translocase subunit SecE (COG0690): BkAM31D_RS00600 (WP_235820555.1, 63 aa)
- Srp, Signal recognition particle GTPase Srp/Ffh (COG0541): BkAM31D_RS13635 (WP_066150294.1, 452 aa)
- FtsY, Signal recognition particle GTPase FtsY (COG0552): BkAM31D_RS13645 (WP_066150300.1, 331 aa)
- YidC, Membrane protein insertase Oxa1/YidC/SpoIIIJ (COG0706): BkAM31D_RS04055 (WP_157076844.1, 242 aa), BkAM31D_RS23350 (WP_235820578.1, 261 aa)
Not found in this genome: SecB (COG1952), SecG (COG1314), SecY (COG0201), Oxa1 (COG1422)
